Mannan Metabolism in Lacinutrix jangbogonensis PAMC 27137
Subsystem of EMBL GEMs Lacinutrix jangbogonensis PAMC 27137, a genome-scale metabolic model of Lacinutrix jangbogonensis PAMC 27137. It holds 3 reactions and 1 gene.
The model file names no subsystems; reactions are grouped by the subsystem or pathway that their identifiers have in BiGG, VMH, KEGG or MetaCyc, so a group may be only a fragment of its pathway.

- H2O + Mannotetraose => D-Mannose + Mannotriose (beta-1,4) in the cytosol. Mannase, encoded by WP_034061202.1.
- H2O + Mannotriose (beta-1,4) => D-Mannose + Mannobiose (beta-1,4) in the cytosol. Mannase, encoded by WP_034061202.1.
- H2O + Mannobiose (beta-1,4) => 2 D-Mannose in the cytosol. Mannase, encoded by WP_034061202.1.